L-tryptophan biosynthesis in Exiguobacterium oxidotolerans

Class: Amino-acid biosynthesis. Proteins placed by automatic annotation (unreviewed entries).

Sub-pathway: L-tryptophan from chorismate
Step 1 of 5: anthranilate synthase (EC 4.1.3.27). Genes: trpE (EXIGUO9Y_100063, A0A653I381)
  chorismate + L-glutamine = anthranilate + pyruvate + L-glutamate + H(+) [RHEA:21732]
Step 2 of 5: anthranilate phosphoribosyltransferase (EC 2.4.2.18). Genes: trpD (EXIGUO9Y_100061, A0A653I2L3)
  N-(5-phospho-beta-D-ribosyl)anthranilate + diphosphate = 5-phospho-alpha-D-ribose 1-diphosphate + anthranilate [RHEA:11768]
Step 3 of 5: phosphoribosylanthranilate isomerase (EC 5.3.1.24). Genes: trpF (EXIGUO9Y_100059, A0A653I2N3)
  N-(5-phospho-beta-D-ribosyl)anthranilate = 1-(2-carboxyphenylamino)-1-deoxy-D-ribulose 5-phosphate [RHEA:21540]
Step 4 of 5: indole-3-glycerol-phosphate synthase (EC 4.1.1.48). Genes: trpC (EXIGUO9Y_100060, A0A653I2K1)
  1-(2-carboxyphenylamino)-1-deoxy-D-ribulose 5-phosphate + H(+) = (1S,2R)-1-C-(indol-3-yl)glycerol 3-phosphate + CO2 + H2O [RHEA:23476]
Step 5 of 5: tryptophan synthase (EC 4.2.1.20). Genes: trpA (EXIGUO9Y_100057, A0A653I2V0), trpB (EXIGUO9Y_100058, A0A653I371)
  (1S,2R)-1-C-(indol-3-yl)glycerol 3-phosphate + L-serine = D-glyceraldehyde 3-phosphate + L-tryptophan + H2O [RHEA:10532]
